# Phytohormone action > gibberellin > modification and degradation

Organism: Secale cereale
Source: MapMan bin assignment (PLAZA 5.0)

Phytohormone action > gibberellin > modification and degradation > gibberellin modification enzyme (ELA) (9):
- GWHGASIY003947
- GWHGASIY006468
- GWHGASIY019109
- GWHGASIY019363
- GWHGASIY019993
- GWHGASIY025470
- GWHGASIY025471
- GWHGASIY025475
- GWHGASIY028255

Phytohormone action > gibberellin > modification and degradation > gibberellin-A12 hydration enzyme (GAS2) (2):
- GWHGASIY017885
- GWHGASIY039259

Phytohormone action > gibberellin > modification and degradation > gibberellin 2-oxidase (Ga2-Ox) (9):
- GWHGASIY015995
- GWHGASIY041126
- GWHGASIY033667
- GWHGASIY022026
- GWHGASIY041128
- GWHGASIY004353
- GWHGASIY014208
- GWHGASIY004972
- GWHGASIY004351

Identifier: 11.6.3
Parent bin: Phytohormone action > gibberellin
Child terms with annotated genes: Phytohormone action > gibberellin > modification and degradation > gibberellin modification enzyme (ELA) (9); Phytohormone action > gibberellin > modification and degradation > gibberellin-A12 hydration enzyme (GAS2) (2); Phytohormone action > gibberellin > modification and degradation > gibberellin 2-oxidase (Ga2-Ox) (9)
